Vesicle trafficking > post-Golgi trafficking > vesicle tethering > RAB-GTPase activities
Panicum hallii, MapMan bin assignment (PLAZA 5.0)

Identifier: 22.3.4.1
Parent bin: Vesicle trafficking > post-Golgi trafficking > vesicle tethering
Child terms with annotated genes: Vesicle trafficking > post-Golgi trafficking > vesicle tethering > RAB-GTPase activities > A-class RAB GTPase (17); Vesicle trafficking > post-Golgi trafficking > vesicle tethering > RAB-GTPase activities > B-class RAB GTPase (2); Vesicle trafficking > post-Golgi trafficking > vesicle tethering > RAB-GTPase activities > C-class RAB GTPase (3); Vesicle trafficking > post-Golgi trafficking > vesicle tethering > RAB-GTPase activities > D-class RAB GTPase (5); Vesicle trafficking > post-Golgi trafficking > vesicle tethering > RAB-GTPase activities > E-class RAB GTPase (5); Vesicle trafficking > post-Golgi trafficking > vesicle tethering > RAB-GTPase activities > F-class RAB GTPase (4); Vesicle trafficking > post-Golgi trafficking > vesicle tethering > RAB-GTPase activities > G-class RAB GTPase (5); Vesicle trafficking > post-Golgi trafficking > vesicle tethering > RAB-GTPase activities > H-class RAB GTPase (3)

Vesicle trafficking > post-Golgi trafficking > vesicle tethering > RAB-GTPase activities > A-class RAB GTPase (17):
- Pahal.2G095700
- Pahal.2G203700
- Pahal.2G339600
- Pahal.2G459500
- Pahal.3G085800
- Pahal.3G180200
- Pahal.3G212800
- Pahal.4G014800
- Pahal.4G115100
- Pahal.5G090300
- Pahal.5G214200
- Pahal.6G272400
- Pahal.8G108900
- Pahal.9G015300
- Pahal.9G028300
- Pahal.9G210500
- Pahal.9G573700

Vesicle trafficking > post-Golgi trafficking > vesicle tethering > RAB-GTPase activities > B-class RAB GTPase (2):
Pahal.1G285700, Pahal.7G185500

Vesicle trafficking > post-Golgi trafficking > vesicle tethering > RAB-GTPase activities > C-class RAB GTPase (3):
- Pahal.7G352000
- Pahal.9G231000
- Pahal.9G605900

Vesicle trafficking > post-Golgi trafficking > vesicle tethering > RAB-GTPase activities > D-class RAB GTPase (5):
- Pahal.7G162100
- Pahal.7G240600
- Pahal.1G331300
- Pahal.5G281200
- Pahal.3G085900

Vesicle trafficking > post-Golgi trafficking > vesicle tethering > RAB-GTPase activities > E-class RAB GTPase (5):
- Pahal.2G064700
- Pahal.2G083000
- Pahal.3G250300
- Pahal.5G097700
- Pahal.9G032200

Vesicle trafficking > post-Golgi trafficking > vesicle tethering > RAB-GTPase activities > F-class RAB GTPase (4):
- Pahal.3G507700
- Pahal.9G141900
- Pahal.9G237400
- Pahal.9G601900

Vesicle trafficking > post-Golgi trafficking > vesicle tethering > RAB-GTPase activities > G-class RAB GTPase (5):
- Pahal.3G213000
- Pahal.5G157700
- Pahal.5G530800
- Pahal.3G199300
- Pahal.5G183000

Vesicle trafficking > post-Golgi trafficking > vesicle tethering > RAB-GTPase activities > H-class RAB GTPase (3):
- Pahal.2G380100
- Pahal.2G451900
- Pahal.9G572800
